Organism: Camelina sativa
Source: PlantRegMap
Method: promoter motif matches that lie in conserved elements or pass the FunTFBS conservation filter

Targets with a functional binding site (FunTFBS) (200):
Csa14g009770 Csa15g027570 Csa15g025100 Csa12g068210 Csa20g052820 Csa03g051450 Csa16g055400 Csa19g019250 Csa03g016270 Csa04g032300 Csa08g024280 Csa16g043490 Csa17g017030 Csa11g007460 Csa13g002680 Csa06g031240 Csa17g071150 Csa17g079000 Csa16g028060 Csa13g002710 Csa10g008700 Csa18g030860 Csa09g079070 Csa14g006300 Csa20g067410
Csa07g037420 Csa14g012050 Csa20g032310 Csa19g025920 Csa01g023690 Csa03g014030 Csa01g044160 Csa10g021850 Csa03g055270 Csa11g059930 Csa13g002730 Csa04g016510 Csa04g018640 Csa17g005550 Csa18g018890 Csa16g038430 Csa13g024720 Csa19g020930 Csa10g025470 Csa13g002750 Csa05g002560 Csa17g011430 Csa11g019180 Csa18g031410 Csa00667s020
Csa13g055440 Csa20g039620 Csa19g026380 Csa15g005320 Csa13g008200 Csa01g013370 Csa18g011340 Csa03g032840 Csa10g012710 Csa20g055550 Csa13g055430 Csa11g086180 Csa11g005160 Csa13g048220 Csa17g016910 Csa08g058310 Csa09g099430 Csa04g053020 Csa17g059840 Csa05g068560 Csa13g038060 Csa01g013910 Csa16g043500 Csa14g054260 Csa09g048870
Csa16g043480 Csa08g047280 Csa19g006140 Csa03g029310 Csa12g020640 Csa14g021200 Csa19g034030 Csa03g026230 Csa06g036630 Csa15g034630 Csa20g002240 Csa16g032680 Csa11g092450 Csa17g023930 Csa12g015990 Csa08g061780 Csa17g078990 Csa05g021100 Csa18g024820 Csa16g028420 Csa04g042190 Csa18g024810 Csa07g059830 Csa16g043540 Csa07g019860
Csa17g003620 Csa18g029750 Csa05g017170 Csa03g058360 Csa08g063060 Csa17g010290 Csa20g062980 Csa01g021380 Csa13g002740 Csa04g054810 Csa07g003350 Csa20g030350 Csa08g029970 Csa16g008450 Csa10g049920 Csa09g048860 Csa11g070520 Csa06g004540 Csa03g014020 Csa11g019190 Csa02g061920 Csa13g053110 Csa17g041850 Csa11g083640 Csa11g011380
Csa20g055540 Csa08g053300 Csa14g057360 Csa07g045890 Csa18g005250 Csa17g085480 Csa01g018730 Csa02g075290 Csa09g086960 Csa19g056390 Csa13g013540 Csa13g015670 Csa07g005010 Csa11g006770 Csa06g037470 Csa13g018830 Csa03g015250 Csa16g002850 Csa10g030600 Csa20g038190 Csa09g062350 Csa00666s050 Csa11g055060 Csa04g050280 Csa15g031860
Csa01g016780 Csa17g026040 Csa11g084570 Csa09g086110 Csa09g013080 Csa08g049090 Csa06g021940 Csa02g014470 Csa08g049010 Csa11g024860 Csa03g006380 Csa09g094350 Csa07g002810 Csa08g061790 Csa19g023330 Csa13g030900 Csa18g016360 Csa06g012860 Csa08g062040 Csa11g013420 Csa14g012040 Csa14g055610 Csa01g008560 Csa13g002720 Csa19g029520
Csa01g016140 Csa19g047670 Csa11g018450 Csa12g017370 Csa10g011390 Csa04g047260 Csa05g092780 Csa11g074620 Csa09g062090 Csa07g056920 Csa02g054760 Csa17g083120 Csa07g003360 Csa04g042180 Csa10g019570 Csa11g012250 Csa18g031420 Csa19g026940 Csa04g018630 Csa08g005570 Csa13g050770 Csa14g057350 Csa17g023760 Csa12g009110 Csa11g092110

Regulon: Csa15g008400 targets
